Pathway: Virion - Human immunodeficiency virus - Misgurnus anguillicaudatus (oriental weatherfish)
KEGG pathway manu03260
Organism: Misgurnus anguillicaudatus (oriental weatherfish) (Eukaryotes > Animals > Fishes > Cypriniformes)
Projected from a reference pathway through KEGG orthologs, so not all of it need apply to this organism.
Class: Genetic Information Processing > Information processing in viruses

[Genes]
129422644: C-C chemokine receptor type 5-like [K04180]
129422645: C-C chemokine receptor type 2-like [K04180]
129447719: C-C chemokine receptor type 5-like [K04180]
129447720: C-C chemokine receptor type 5-like [K04180]
129447721: C-C chemokine receptor type 5-like isoform X1 [K04180]
129447727: C-C chemokine receptor type 5-like [K04180]
129449094: C-C chemokine receptor type 5-like [K04180]
cxcr4a (129450184): C-X-C chemokine receptor type 4a [K04189]
cxcr4b (129452158): C-X-C chemokine receptor type 4b [K04189]
cd4-1 (129448423): uncharacterized protein LOC129448423 [K06454]
129448425: uncharacterized protein LOC129448425 [K06454]
